# Phenylalanine metabolism - Paracoccus sanguinis
KEGG pathway psan00360
Organism: Paracoccus sanguinis (Prokaryotes > Bacteria > Alphaproteobacteria > Paracoccus)
Projected from a reference pathway through KEGG orthologs, so not all of it need apply to this organism.
Class: Metabolism > Amino acid metabolism

Reactions
  trans-Cinnamate => cis-3-(3-Carboxyethenyl)-3,5-cyclohexadiene-1,2-diol. trans-Cinnamate + Oxygen + NADH + H+ <=> cis-3-(3-Carboxyethenyl)-3,5-cyclohexadiene-1,2-diol + NAD+ (R06783, EC 1.14.12.19). Catalysed by 3-phenylpropionate/trans-cinnamate dioxygenase ferredoxin reductase component: HGN31_07980.
  trans-3-Hydroxycinnamate => trans-2,3-Dihydroxycinnamate. trans-3-Hydroxycinnamate + Oxygen + NADH + H+ <=> trans-2,3-Dihydroxycinnamate + H2O + NAD+ (R06787, EC 1.14.13.127). Catalysed by 3-(3-hydroxy-phenyl)propionate hydroxylase: HGN31_06685.
  (3S)-3-Hydroxyadipyl-CoA => 3-Oxoadipyl-CoA. (3S)-3-Hydroxyadipyl-CoA + NAD+ <=> 3-Oxoadipyl-CoA + NADH + H+ (R06941, EC 1.1.1.157). Catalysed by 3-hydroxybutyryl-CoA dehydrogenase: HGN31_00980, HGN31_09235.
  3-(3-Hydroxyphenyl)propanoic acid => 3-(2,3-Dihydroxyphenyl)propanoate. 3-(3-Hydroxyphenyl)propanoic acid + Oxygen + NADH + H+ <=> 3-(2,3-Dihydroxyphenyl)propanoate + H2O + NAD+ (R06786, EC 1.14.13.127). Catalysed by 3-(3-hydroxy-phenyl)propionate hydroxylase: HGN31_06685.
  Phenylpropanoate => cis-3-(Carboxy-ethyl)-3,5-cyclo-hexadiene-1,2-diol. Phenylpropanoate + Oxygen + NADH + H+ <=> cis-3-(Carboxy-ethyl)-3,5-cyclo-hexadiene-1,2-diol + NAD+ (R06782, EC 1.14.12.19). Catalysed by 3-phenylpropionate/trans-cinnamate dioxygenase ferredoxin reductase component: HGN31_07980.
  Phenylpyruvate <=> L-Phenylalanine. L-Phenylalanine + 2-Oxoglutarate <=> Phenylpyruvate + L-Glutamate (R00694, EC 2.6.1.1, 2.6.1.9). Catalysed by aspartate aminotransferase: HGN31_10170; aspartate aminotransferase: HGN31_08810; histidinol-phosphate aminotransferase: HGN31_08840, HGN31_13355.
  D-Phenylalanine => Phenylpyruvate. D-Phenylalanine + H2O + Quinone <=> Phenylpyruvate + Ammonia + Hydroquinone (R01374, EC 1.4.5.1). Catalysed by D-amino-acid dehydrogenase: HGN31_06960.
  Phenylpyruvate => 2-Hydroxyphenylacetate. Phenylpyruvate + Oxygen <=> 2-Hydroxyphenylacetate + CO2 (R01372, EC 1.13.11.27). Catalysed by 4-hydroxyphenylpyruvate dioxygenase: hppD (HGN31_09080).
  D-Phenylalanine <=> Phenylpyruvate. D-Phenylalanine + 2-Oxoglutarate <=> Phenylpyruvate + D-Glutamate (R01582, EC 2.6.1.21). Catalysed by D-alanine transaminase: HGN31_05720.
  L-Phenylalanine => L-Tyrosine. Tetrahydrobiopterin + L-Phenylalanine + Oxygen <=> Dihydrobiopterin + L-Tyrosine + H2O (R01795, EC 1.14.16.1). Catalysed by phenylalanine-4-hydroxylase: phhA (HGN31_10995).
